# Chromatin organisation > post-translational histone modification > histone lysine methylation > histone methylation reader activities > histone H3K9 methylation reader (AGDP1)

Organism: Solanum lycopersicum
Source: MapMan bin assignment (PLAZA 5.0)

Genes assigned to this bin (3):
- LOC101255538 (protein AGENET DOMAIN (AGD)-CONTAINING P1)
- LOC101259364 (protein AGENET DOMAIN (AGD)-CONTAINING P1-like)
- LOC101259666 (protein AGENET DOMAIN (AGD)-CONTAINING P1-like)

Identifier: 12.3.3.9.1
Parent bin: Chromatin organisation > post-translational histone modification > histone lysine methylation > histone methylation reader activities
